Dimethylallyl diphosphate biosynthesis in Borborobacter arsenicus

Class: Isoprenoid biosynthesis. Proteins placed by automatic annotation (unreviewed entries).

Sub-pathway: dimethylallyl diphosphate from (2E)-4-hydroxy-3-methylbutenyl diphosphate
Step 1 of 1: 4-hydroxy-3-methylbut-2-enyl diphosphate reductase (EC 1.17.7.4). Genes: ispH (EET67_13800, A0A432V4Z1)
  isopentenyl diphosphate + 2 oxidized [2Fe-2S]-[ferredoxin] + H2O = (2E)-4-hydroxy-3-methylbut-2-enyl diphosphate + 2 reduced [2Fe-2S]-[ferredoxin] + 2 H(+) [RHEA:24488]
  dimethylallyl diphosphate + 2 oxidized [2Fe-2S]-[ferredoxin] + H2O = (2E)-4-hydroxy-3-methylbut-2-enyl diphosphate + 2 reduced [2Fe-2S]-[ferredoxin] + 2 H(+) [RHEA:24825]
